Riboflavin biosynthesis in Arenimonas terrae

Class: Cofactor biosynthesis. Proteins placed by automatic annotation (unreviewed entries).

Sub-pathway: 2-hydroxy-3-oxobutyl phosphate from D-ribulose 5-phosphate
Step 1 of 1: 3,4-dihydroxy-2-butanone-4-phosphate synthase (EC 4.1.99.12). Genes: ribB (E1B00_07255, A0A5C4RXW4)
  D-ribulose 5-phosphate = (2S)-2-hydroxy-3-oxobutyl phosphate + formate + H(+) [RHEA:18457]

Sub-pathway: 5-amino-6-(D-ribitylamino)uracil from GTP
Step 2 of 4: diaminohydroxyphosphoribosylaminopyrimidine deaminase (EC 3.5.4.26); 5-amino-6-(5-phosphoribosylamino)uracil reductase (EC 1.1.1.193). Genes: ribD (E1B00_07265, A0A5C4RX89)
  2,5-diamino-6-hydroxy-4-(5-phosphoribosylamino)-pyrimidine + H2O + H(+) = 5-amino-6-(5-phospho-D-ribosylamino)uracil + NH4(+) [RHEA:21868]
  5-amino-6-(5-phospho-D-ribitylamino)uracil + NADP(+) = 5-amino-6-(5-phospho-D-ribosylamino)uracil + NADPH + H(+) [RHEA:17845]

Sub-pathway: riboflavin from 2-hydroxy-3-oxobutyl phosphate and 5-amino-6-(D-ribitylamino)uracil
Step 1 of 2: 6,7-dimethyl-8-ribityllumazine synthase (EC 2.5.1.78). Genes: ribH (E1B00_07250, A0A5C4RW95)
  (2S)-2-hydroxy-3-oxobutyl phosphate + 5-amino-6-(D-ribitylamino)uracil = 6,7-dimethyl-8-(1-D-ribityl)lumazine + phosphate + 2 H2O + H(+) [RHEA:26152]
